A KEGG organism pathway
Organism: Apteryx rowi (Okarito brown kiwi) (Eukaryotes > Animals > Birds > Palaeognathae)
Projected from a reference pathway through KEGG orthologs, so not all of it need apply to this organism.

[Reaction sequence 1]
1) Uracil <=> 5,6-Dihydrouracil. 5,6-Dihydrouracil + NADP+ <=> Uracil + NADPH + H+ (R00978, EC 1.3.1.2). Catalysed by dihydropyrimidine dehydrogenase (NADP+): DPYD (112961947).
2) 5,6-Dihydrouracil <=> 3-Ureidopropionate. 5,6-Dihydrouracil + H2O <=> 3-Ureidopropionate (R02269, EC 3.5.2.2). Catalysed by dihydropyrimidinase: DPYS (112972985).
3) 3-Ureidopropionate <=> beta-Alanine. 3-Ureidopropionate + H2O <=> beta-Alanine + CO2 + Ammonia (R00905, EC 3.5.1.6). Catalysed by beta-ureidopropionase: UPB1 (112970577).
4) New starting compound: Thymine => (R)-5,6-Dihydrothymine. (R)-5,6-Dihydrothymine + NADP+ <=> Thymine + NADPH + H+ (R01415, EC 1.3.1.2). Catalysed by dihydropyrimidine dehydrogenase (NADP+): DPYD.
5) (R)-5,6-Dihydrothymine => (R)-3-Ureidoisobutyrate. (R)-5,6-Dihydrothymine + H2O <=> (R)-3-Ureidoisobutyrate (R03055, EC 3.5.2.2). Catalysed by dihydropyrimidinase: DPYS.
6) (R)-3-Ureidoisobutyrate => (R)-3-Amino-2-methylpropanoate. (R)-3-Ureidoisobutyrate + H2O <=> (R)-3-Amino-2-methylpropanoate + CO2 + Ammonia (R04666, EC 3.5.1.6). Catalysed by beta-ureidopropionase: UPB1.

[Reaction sequence 2 (genes listed for only part of it)]
1) Propanoyl-CoA <=> Propenoyl-CoA. Electron-transferring flavoprotein + Propanoyl-CoA <=> Reduced electron-transferring flavoprotein + Propenoyl-CoA (R04432, EC 1.3.8.1). Catalysed by butyryl-CoA dehydrogenase: ACADS (112970557). Alternatively: Propanoyl-CoA + Oxygen <=> Propenoyl-CoA + Hydrogen peroxide (R12356, EC 1.3.3.6). Catalysed by acyl-CoA oxidase: ACOX1 (112977711), ACOX3 (112960490).
2) Propenoyl-CoA <=> 3-Hydroxypropionyl-CoA. 3-Hydroxypropionyl-CoA <=> Propenoyl-CoA + H2O (R03045, EC 4.2.1.17). Catalysed by enoyl-CoA hydratase: ECHS1 (112977214); enoyl-CoA hydratase / 3-hydroxyacyl-CoA dehydrogenase / 3,2-trans-enoyl-CoA isomerase: EHHADH (112970787); enoyl-CoA hydratase / long-chain 3-hydroxyacyl-CoA dehydrogenase: HADHA (112972947).
3) 3-Hydroxypropionyl-CoA <=> 3-Hydroxypropanoate. 3-Hydroxypropanoate + CoA <=> 3-Hydroxypropionyl-CoA + H2O (R03158, EC 3.1.2.4). Catalysed by 3-hydroxyisobutyryl-CoA hydrolase: HIBCH (112978339).
4) 3-Hydroxypropanoate <=> 3-Oxopropanoate. Reaction R01608. No gene is listed for this step.
5) 3-Oxopropanoate => Acetyl-CoA. 3-Oxopropanoate + CoA + NAD+ <=> Acetyl-CoA + CO2 + NADH + H+ (R00705, EC 1.2.1.18, 1.2.1.27). Catalysed by malonate-semialdehyde dehydrogenase (acetylating) / methylmalonate-semialdehyde dehydrogenase: ALDH6A1 (112977897). Alternatively: 3-Oxopropanoate + CoA + NADP+ <=> Acetyl-CoA + CO2 + NADPH + H+ (R00706, EC 1.2.1.18). Catalysed by malonate-semialdehyde dehydrogenase (acetylating) / methylmalonate-semialdehyde dehydrogenase: ALDH6A1.

[Further reactions]
  beta-Alanine <=> 3-Oxopropanoate. beta-Alanine + 2-Oxoglutarate <=> 3-Oxopropanoate + L-Glutamate (R00908, EC 2.6.1.19). Catalysed by 4-aminobutyrate aminotransferase / (S)-3-amino-2-methylpropionate transaminase: ABAT (112967388).
  beta-Alanine <=> beta-Alanyl-L-lysine. ATP + L-Lysine + beta-Alanine <=> ADP + Orthophosphate + beta-Alanyl-L-lysine (R00910, EC 6.3.2.11). Catalysed by carnosine synthase: CARNS1 (112963283).
  beta-Alanine => beta-Alanyl-L-arginine. ATP + L-Arginine + beta-Alanine <=> ADP + Orthophosphate + beta-Alanyl-L-arginine (R00912, EC 6.3.2.11). Catalysed by carnosine synthase: CARNS1.
  beta-Alanine => Carnosine. ATP + L-Histidine + beta-Alanine <=> ADP + Orthophosphate + Carnosine (R01164, EC 6.3.2.11). Catalysed by carnosine synthase: CARNS1.
  Carnosine => beta-Alanine + L-Histidine. Carnosine + H2O <=> beta-Alanine + L-Histidine (R01166, EC 3.4.13.18, 3.4.13.20). Catalysed by beta-Ala-His dipeptidase: CNDP1 (112965374); cytosolic nonspecific dipeptidase: CNDP2 (112965382).
  beta-Alanine => beta-Alanyl-N(pi)-methyl-L-histidine. ATP + N(pi)-Methyl-L-histidine + beta-Alanine <=> ADP + Orthophosphate + beta-Alanyl-N(pi)-methyl-L-histidine (R03286, EC 6.3.2.11). Catalysed by carnosine synthase: CARNS1.
  beta-Alanyl-N(pi)-methyl-L-histidine => beta-Alanine. beta-Alanyl-N(pi)-methyl-L-histidine + H2O <=> beta-Alanine + N(pi)-Methyl-L-histidine (R03288, EC 3.4.13.20). Catalysed by beta-Ala-His dipeptidase: CNDP1.
  L-Aspartate => beta-Alanine. L-Aspartate <=> beta-Alanine + CO2 (R00489, EC 4.1.1.11, 4.1.1.15). Catalysed by glutamate decarboxylase: GAD1 (112963922), GAD2 (112966072); sulfinoalanine decarboxylase / aspartate 1-decarboxylase: GADL1 (112965325), 112963148.
  Malonyl-CoA => Acetyl-CoA. Malonyl-CoA <=> Acetyl-CoA + CO2 (R00233, EC 4.1.1.9). Catalysed by malonyl-CoA decarboxylase: MLYCD (112962589).
  Spermine => Spermidine + 3-Aminopropanal. Spermine + Oxygen + H2O <=> Spermidine + 3-Aminopropanal + Hydrogen peroxide (R09076, EC 1.5.3.16). Catalysed by spermine oxidase: SMOX (112969425).
  3-Aminopropanal => beta-Alanine. 3-Aminopropanal + NAD+ + H2O <=> beta-Alanine + NADH + H+ (R00904, EC 1.2.1.3, 1.2.1.5). Catalysed by aldehyde dehydrogenase (NAD+): 112968814, ALDH2 (112963327); aldehyde dehydrogenase (NAD(P)+): 112971572, 112971601; aldehyde dehydrogenase family 9 member A1: ALDH9A1 (112975020); aldehyde dehydrogenase family 7 member A1: ALDH7A1 (112961617).
  4-Aminobutyraldehyde => 4-Aminobutanoate. 4-Aminobutyraldehyde + NAD+ + H2O <=> 4-Aminobutanoate + NADH + H+ (R02549, EC 1.2.1.3). Catalysed by aldehyde dehydrogenase (NAD+): 112968814, ALDH2; aldehyde dehydrogenase family 9 member A1: ALDH9A1; aldehyde dehydrogenase family 7 member A1: ALDH7A1.
  1,3-Diaminopropane => 3-Aminopropanal. 1,3-Diaminopropane + Oxygen + H2O <=> 3-Aminopropanal + Ammonia + Hydrogen peroxide (R03139, EC 1.4.3.21). Catalysed by primary-amine oxidase: 112968764, 112968765.

[Compounds on the reference map, across all species]
Acetyl-CoA; L-Aspartate; Malonyl-CoA; beta-Alanine; Propanoyl-CoA; Uracil; L-Histidine; 3-Oxopropanoate; Spermidine; 4-Aminobutanoate; Malonate; Carnosine; 5,6-Dihydrouracil; 4-Aminobutyraldehyde; Spermine; Propynoate; Pantothenate; Propenoyl-CoA; 1,3-Diaminopropane; 3-Hydroxypropanoate; N-Acetyl-beta-alanine; beta-Alanyl-N(pi)-methyl-L-histidine; beta-Alanyl-CoA; 3-Ureidopropionate; D-4'-Phosphopantothenate; Quinolinate; beta-Alanyl-L-arginine; beta-Alanyl-L-lysine; 3-Aminopropanal; 3-Hydroxypropionyl-CoA; beta-Nitropropanoate; 3-Aminopropiononitrile

This pathway is beta-Alanine metabolism - Apteryx rowi (Okarito brown kiwi).
KEGG pathway arow00410
Class: Metabolism > Metabolism of other amino acids

[Modules complete in this genome]
  Pyrimidine degradation, uracil => beta-alanine, thymine => 3-aminoisobutanoate (M00046)

[Related pathways]
  Fatty acid biosynthesis; Pyrimidine metabolism; Alanine, aspartate and glutamate metabolism; Arginine and proline metabolism; Propanoate metabolism; Pantothenate and CoA biosynthesis
